Glycerophospholipid metabolism in unclassified Clostridiales 5 (metagenomic species pangenome msp_1029)
Subsystem of Gut microbiome atlas model msp_1029, a genome-scale metabolic model of unclassified Clostridiales 5 (metagenomic species pangenome msp_1029). It holds 6 reactions.
The model file names no subsystems; reactions are grouped by the subsystem or pathway that their identifiers have in BiGG, VMH, KEGG or MetaCyc, so a group may be only a fragment of its pathway.

1. sn-Glycero-3-phosphocholine glycerophosphohydrolase, EC 3.1.4.2, 3.1.4.46
   H2O + Glycerophosphocholine → Glycerol-3-phosphate + Choline  (cytosol)

2. CTP:sn-glycerol-3-phosphate cytidylyltransferase, EC 2.7.7.39
   CTP + Glycerol-3-phosphate ⇌ PPi + CDPglycerol  (cytosol)

3. CDPdiacylglycerol:sn-glycerol-3-phosphate 3-phosphatidyltransferase, EC 2.7.8.5
   Glycerol-3-phosphate + CDP-diacylglycerol → CMP + Phosphatidylglycerophosphate  (cytosol)

4. sn-Glycero-3-phosphoethanolamine glycerophosphohydrolase, EC 3.1.4.2, 3.1.4.46
   H2O + Glycerophosphoethanolamine → Glycerol-3-phosphate + Aminoethanol  (cytosol)

5. CTP:phosphatidate cytidyltransferase, EC 2.7.7.41
   CTP + 1,2-diacyl-sn-glycerol 3-phosphate ⇌ PPi + CDP-diacylglycerol  (cytosol)

6. cardiolipin synthase, EC 2.7.8.-
   2 Phosphatidylglycerol ⇌ Glycerol + Cardiolipin  (cytosol)